GMP biosynthesis via salvage pathway in Ligilactobacillus saerimneri 30a

Class: Purine metabolism. Proteins placed by automatic annotation (unreviewed entries).

Sub-pathway: GMP from guanine
Step 1 of 1: hypoxanthine phosphoribosyltransferase (EC 2.4.2.8). Genes: D271_07364 (M5J6X0)
  IMP + diphosphate = hypoxanthine + 5-phospho-alpha-D-ribose 1-diphosphate [RHEA:17973]
  GMP + diphosphate = guanine + 5-phospho-alpha-D-ribose 1-diphosphate [RHEA:25424]
